AMP biosynthesis via de novo pathway in Nocardioides marmotae

Class: Purine metabolism. Proteins placed by automatic annotation (unreviewed entries).

Sub-pathway: AMP from IMP
Step 1 of 2: adenylosuccinate synthase (EC 6.3.4.4). Genes: purA (GGQ22_17505, A0A6I3JF46)
  IMP + L-aspartate + GTP = N(6)-(1,2-dicarboxyethyl)-AMP + GDP + phosphate + 2 H(+) [RHEA:15753]
Step 2 of 2: adenylosuccinate lyase (EC 4.3.2.2). Genes: GGQ22_17515 (A0A6I3JG14)
  N(6)-(1,2-dicarboxyethyl)-AMP = fumarate + AMP [RHEA:16853]
  (2S)-2-[5-amino-1-(5-phospho-beta-D-ribosyl)imidazole-4-carboxamido]succinate = 5-amino-1-(5-phospho-beta-D-ribosyl)imidazole-4-carboxamide + fumarate [RHEA:23920]
